A KEGG organism pathway
Organism: Pukyongiella litopenaei (Prokaryotes > Bacteria > Alphaproteobacteria > Pukyongiella)
The steps and any description are KEGG's general ones. This genome's genes are matched to them by orthology.

## Reaction sequence 1 (genes listed for only part of it)
Step 1: Chorismate <=> 4-Hydroxybenzoate. Reaction R01302. No gene is listed for this step.
Step 2: 4-Hydroxybenzoate + all-trans-Polyprenyl diphosphate => 4-Hydroxy-3-polyprenylbenzoate. all-trans-Polyprenyl diphosphate + 4-Hydroxybenzoate <=> 4-Hydroxy-3-polyprenylbenzoate + Diphosphate (R05000, EC 2.5.1.39). Catalysed by 4-hydroxybenzoate polyprenyltransferase: C6Y53_12050.
Step 3: 4-Hydroxy-3-polyprenylbenzoate => 2-Polyprenylphenol. Reaction R04985. No gene is listed for this step.
Step 4: 2-Polyprenylphenol => 2-Polyprenyl-6-hydroxyphenol. 2-Polyprenylphenol + Prephenate + Acceptor <=> 2-Polyprenyl-6-hydroxyphenol + Phenylpyruvate + CO2 + Reduced acceptor (R13439, EC 1.97.1.15). Catalysed by 2-(all-trans-polyprenyl)phenol 6-hydroxylase (prephenate) UbiU: C6Y53_05825; 2-(all-trans-polyprenyl)phenol 6-hydroxylase (prephenate) UbiV: C6Y53_05820.
Step 5: 2-Polyprenyl-6-hydroxyphenol => 2-Polyprenyl-6-methoxyphenol. 2-Polyprenyl-6-hydroxyphenol + S-Adenosyl-L-methionine <=> 2-Polyprenyl-6-methoxyphenol + S-Adenosyl-L-homocysteine (R08769, EC 2.1.1.222). Catalysed by 2-polyprenyl-6-hydroxyphenyl methylase / 3-demethylubiquinone-9 3-methyltransferase: ubiG (C6Y53_09290).
Step 6: 2-Polyprenyl-6-methoxyphenol => 2-Methoxy-6-all-trans-polyprenyl-1,4-benzoquinol. 2-Polyprenyl-6-methoxyphenol + Prephenate + Acceptor <=> 2-Methoxy-6-all-trans-polyprenyl-1,4-benzoquinol + Phenylpyruvate + CO2 + Reduced acceptor (R13440, EC 1.97.1.15). Catalysed by 2-(all-trans-polyprenyl)phenol 6-hydroxylase (prephenate) UbiU: C6Y53_05825; 2-(all-trans-polyprenyl)phenol 6-hydroxylase (prephenate) UbiV: C6Y53_05820.
Step 7: 2-Methoxy-6-all-trans-polyprenyl-1,4-benzoquinol => 5-Methoxy-2-methyl-3-(all-trans-polyprenyl)benzene-1,4-diol. S-Adenosyl-L-methionine + 2-Methoxy-6-all-trans-polyprenyl-1,4-benzoquinol <=> S-Adenosyl-L-homocysteine + 5-Methoxy-2-methyl-3-(all-trans-polyprenyl)benzene-1,4-diol (R09737, EC 2.1.1.201). Catalysed by demethylmenaquinone methyltransferase / 2-methoxy-6-polyprenyl-1,4-benzoquinol methylase: ubiE (C6Y53_08380).
Step 8: 5-Methoxy-2-methyl-3-(all-trans-polyprenyl)benzene-1,4-diol => 3-Demethylubiquinol. 5-Methoxy-2-methyl-3-(all-trans-polyprenyl)benzene-1,4-diol + Prephenate + Acceptor <=> 3-Demethylubiquinol + Phenylpyruvate + CO2 + Reduced acceptor (R13441, EC 1.97.1.15). Catalysed by 2-(all-trans-polyprenyl)phenol 6-hydroxylase (prephenate) UbiU: C6Y53_05825; 2-(all-trans-polyprenyl)phenol 6-hydroxylase (prephenate) UbiV: C6Y53_05820.
Step 9: 3-Demethylubiquinol => Ubiquinol. S-Adenosyl-L-methionine + 3-Demethylubiquinol <=> S-Adenosyl-L-homocysteine + Ubiquinol (R12657, EC 2.1.1.64). Catalysed by 2-polyprenyl-6-hydroxyphenyl methylase / 3-demethylubiquinone-9 3-methyltransferase: ubiG.

## Further reactions
- Chorismate <=> Isochorismate (R01717, EC 5.4.4.2). Catalysed by isochorismate synthase: C6Y53_16010.
- Demethylmenaquinol => Menaquinol. Demethylmenaquinol + S-Adenosyl-L-methionine <=> Menaquinol + S-Adenosyl-L-homocysteine (R09736, EC 2.1.1.163). Catalysed by demethylmenaquinone methyltransferase / 2-methoxy-6-polyprenyl-1,4-benzoquinol methylase: ubiE.
- 2-Polyprenyl-6-methoxyphenol => 2-Methoxy-6-all-trans-polyprenyl-1,4-benzoquinol. 2-Polyprenyl-6-methoxyphenol + Oxygen <=> 2-Methoxy-6-all-trans-polyprenyl-1,4-benzoquinol + H2O (R12658, EC 1.14.13.-). Catalysed by 2-octaprenyl-6-methoxyphenol hydroxylase: C6Y53_05270, C6Y53_15745.
- 3-(4-Hydroxyphenyl)pyruvate => Homogentisate. 3-(4-Hydroxyphenyl)pyruvate + Oxygen <=> Homogentisate + CO2 (R02521, EC 1.13.11.27). Catalysed by 4-hydroxyphenylpyruvate dioxygenase: hppD (C6Y53_00945).
- 2-Polyprenyl-6-methoxyphenol + Oxygen <=> 2-Polyprenyl-6-methoxy-1,4-benzoquinone + H2O (R08773, EC 1.14.13.-). Catalysed by 2-octaprenyl-6-methoxyphenol hydroxylase: C6Y53_05270, C6Y53_15745.
- 2-Polyprenyl-6-methoxy-1,4-benzoquinone + S-Adenosyl-L-methionine <=> 2-Polyprenyl-3-methyl-6-methoxy-1,4-benzoquinone + S-Adenosyl-L-homocysteine (R08774). Catalysed by demethylmenaquinone methyltransferase / 2-methoxy-6-polyprenyl-1,4-benzoquinol methylase: ubiE.

## Other genes on the map
- C6Y53_05830: sterol-binding protein [K24843]

Name of this pathway: Ubiquinone and other terpenoid-quinone biosynthesis - Pukyongiella litopenaei
KEGG pathway thas00130
Class: Metabolism > Metabolism of cofactors and vitamins

Ubiquinone (UQ), also called coenzyme Q, and plastoquinone (PQ) are electron carriers in oxidative phosphorylation and photosynthesis, respectively. The quinoid nucleus of ubiquinone is derived from the shikimate pathway; 4-hydroxybenzoate is directly formed from chorismate in bacteria, while it can be formed from either chorismate or tyrosine in yeast. The following biosynthesis of terpenoid moiety involves reactions of prenylation, decarboxylation, and three hydroxylations alternating with three methylations. The order of these reactions are somewhat different between bacteria and yeast. Phylloquinone (vitamin K1), menaquinone (vitamin K2), and tocopherol (vitamin E) are fat-soluble vitamins. Phylloquinone is a compound present in all photosynthetic plants serving as a cofactor for photosystem I-mediated electron transport. Menaquinone is an obligatory component of the electron-transfer pathway in bacteria.
